Lipoprotein biosynthesis (diacylglyceryl transfer) in Pseudidiomarina atlantica

Class: Protein modification. Proteins placed by automatic annotation (unreviewed entries).

Member: phosphatidylglycerol--prolipoprotein diacylglyceryl transferase (EC 2.5.1.145). Genes: lgt (IDAT_05390, A0A094ITC5)
  L-cysteinyl-[prolipoprotein] + a 1,2-diacyl-sn-glycero-3-phospho-(1'-sn-glycerol) = an S-1,2-diacyl-sn-glyceryl-L-cysteinyl-[prolipoprotein] + sn-glycerol 1-phosphate + H(+) [RHEA:56712]
